L-proline degradation into L-glutamate in Gallaecimonas xiamenensis 3-C-1

Class: Amino-acid degradation. Proteins placed by automatic annotation (unreviewed entries).

Sub-pathway: L-glutamate from L-proline
Step 2 of 2: L-glutamate gamma-semialdehyde dehydrogenase (EC 1.2.1.88); proline dehydrogenase (EC 1.5.5.2). Genes: B3C1_14118 (K2JHY0)
  L-glutamate 5-semialdehyde + NAD(+) + H2O = L-glutamate + NADH + 2 H(+) [RHEA:30235]
  L-proline + a quinone = (S)-1-pyrroline-5-carboxylate + a quinol + H(+) [RHEA:23784]
